A KEGG organism pathway
Organism: Fusarium oxysporum (Eukaryotes > Fungi > Ascomycetes > Sordariomycetes)
Projected from a reference pathway through KEGG orthologs, so not all of it need apply to this organism.

## Interactions and regulation (reference wiring, genes placed by orthology)
* Key: -> activation, -| inhibition, => induced expression, =| repressed expression, --- binding, -+- dissociation, ..> indirect effect, -/- lost interaction, ... state change.
* FOXG_05357 [iscS] -> FOXG_11226 [TST]
* FOXG_11226 [TST] -> FOXG_08675 [MOCS3]
* FOXG_03278 [CTU1] -> FOXG_09487 [CTU2]
* FOXG_05357 [iscS] -> FOXG_08675 [MOCS3]
* FOXG_01565 [URM1] -> FOXG_08675 [MOCS3]; FOXG_03123 [AHP1]
* FOXG_18546 [MOCS2B] --- FOXG_08675 [MOCS3]

## Genes
* FOXG_11226: hypothetical protein [K01011; EC 2.8.1.1, 2.8.1.2]
* FOXG_18546: molybdopterin synthase catalytic subunit [K03635; EC 2.8.1.12]
* FOXG_18210: hypothetical protein [K03639; EC 4.1.99.22]
* FOXG_05357: cysteine desulfurase [K04487; EC 2.8.1.7]
* FOXG_08675: hypothetical protein [K11996; EC 2.7.7.80, 2.8.1.11]
* FOXG_01565: ubiquitin-like modifier 1 [K12161]
* FOXG_03278: hypothetical protein [K14168; EC 2.7.7.-]
* FOXG_09487: hypothetical protein [K14169]
* FOXG_03123: oxidoreductase [K14171; EC 1.11.1.24]

The pathway described above: Sulfur relay system - Fusarium oxysporum
KEGG pathway fox04122
Class: Genetic Information Processing > Folding, sorting and degradation
